EMBL GEMs Bacillus daliensis CGMCC 1 10369: Nitrogen metabolism
Organism: Bacillus daliensis CGMCC 1 10369
6 reactions and 2 genes.
The model file names no subsystems; reactions are grouped by the subsystem or pathway that their identifiers have in BiGG, VMH, KEGG or MetaCyc, so a group may be only a fragment of its pathway.

reaction | equation | compartment | EC | gene rule | PMID
ALLTN: Allantoinase | Allantoin + H2O -> Allantoate + H+ | cytosol | 3.5.2.5 | WP_090841462.1 | -
NO3R1bpp: Nitrate reductase (Ubiquinol-8) | Ubiquinol-8 [cytosol] + Nitrate [periplasm] -> Ubiquinone-8 [cytosol] + H2O [periplasm] + Nitrite [periplasm] | several | - | - | -
NTRIR3pp: Nitrite Reductase (Ubiquinole-8, periplasm) | 3 Ubiquinol-8 [cytosol] + 2 H+ [periplasm] + Nitrite [periplasm] -> 3 Ubiquinone-8 [cytosol] + 2 H2O [periplasm] + Ammonium [periplasm] | several | - | - | -
NODOx: Nitric oxide dioxygenase | NADH + 2 Nitric oxide + 2 O2 -> H+ + NAD+ + 2 Nitrate | cytosol | 1.14.12.17 | WP_090843458.1 | -
NODOy: Nitric oxide dioxygenase | NADPH + 2 Nitric oxide + 2 O2 -> H+ + NADP+ + 2 Nitrate | cytosol | 1.14.12.17 | WP_090843458.1 | -
UGLYCH: Ureidoglycolate hydrolase | 2 H+ + H2O + (-)-Ureidoglycolate -> CO2 + Glyoxylate + 2 Ammonium | cytosol | 3.5.3.19 | - | -